Caprolactam degradation - Pseudoalteromonas phenolica
KEGG pathway pphe00930
Organism: Pseudoalteromonas phenolica (Prokaryotes > Bacteria > other Gammaproteobacteria > Pseudoalteromonas)
Projected from a reference pathway through KEGG orthologs, so not all of it need apply to this organism.
Class: Metabolism > Xenobiotics biodegradation and metabolism

## Reactions
  5-Carboxy-2-pentenoyl-CoA => (3S)-3-Hydroxyadipyl-CoA. 5-Carboxy-2-pentenoyl-CoA + H2O <=> (3S)-3-Hydroxyadipyl-CoA (R06942, EC 4.2.1.17). Catalysed by 3-hydroxyacyl-CoA dehydrogenase / enoyl-CoA hydratase / 3-hydroxybutyryl-CoA epimerase: PP2015_2389; 3-hydroxyacyl-CoA dehydrogenase / enoyl-CoA hydratase / 3-hydroxybutyryl-CoA epimerase / enoyl-CoA isomerase: PP2015_10.
  (3S)-3-Hydroxyadipyl-CoA => 3-Oxoadipyl-CoA. (3S)-3-Hydroxyadipyl-CoA + NAD+ <=> 3-Oxoadipyl-CoA + NADH + H+ (R06941, EC 1.1.1.35). Catalysed by 3-hydroxyacyl-CoA dehydrogenase / enoyl-CoA hydratase / 3-hydroxybutyryl-CoA epimerase: PP2015_2389; 3-hydroxyacyl-CoA dehydrogenase / enoyl-CoA hydratase / 3-hydroxybutyryl-CoA epimerase / enoyl-CoA isomerase: PP2015_10.
